# Propanoate metabolism - Thermoflexus hugenholtzii
KEGG pathway thug00640
Organism: Thermoflexus hugenholtzii (Prokaryotes > Bacteria > Chloroflexota > Thermoflexus)
Genes are placed on KEGG's reference pathway by orthology. The organism may not use every step.
Only part of this genome's gene assignments is listed here.
Class: Metabolism > Carbohydrate metabolism

## Reactions
* Propanoyl-CoA => (S)-Methylmalonyl-CoA. ATP + Propanoyl-CoA + HCO3- <=> ADP + Orthophosphate + (S)-Methylmalonyl-CoA (R01859, EC 6.4.1.3). Catalysed by propionyl-CoA carboxylase beta subunit: KNN16_12675.
* (S)-Methylmalonyl-CoA <=> (R)-Methylmalonyl-CoA. (R)-Methylmalonyl-CoA <=> (S)-Methylmalonyl-CoA (R02765, EC 5.1.99.1). Catalysed by methylmalonyl-CoA/ethylmalonyl-CoA epimerase: mce (KNN16_05505).
* (R)-Methylmalonyl-CoA <=> Succinyl-CoA (R00833, EC 5.4.99.2). Catalysed by methylmalonyl-CoA mutase, N-terminal domain: KNN16_12660.
* (Z)-But-2-ene-1,2,3-tricarboxylate <=> (2S,3R)-3-Hydroxybutane-1,2,3-tricarboxylate. (2S,3R)-3-Hydroxybutane-1,2,3-tricarboxylate <=> (Z)-But-2-ene-1,2,3-tricarboxylate + H2O (R04425, EC 4.2.1.99). Catalysed by aconitate hydratase A / 2-methylisocitrate dehydratase: acnA (KNN16_02335).
* (2S,3R)-3-Hydroxybutane-1,2,3-tricarboxylate <=> Succinate. (2S,3R)-3-Hydroxybutane-1,2,3-tricarboxylate <=> Pyruvate + Succinate (R00409, EC 4.1.3.30). Catalysed by isocitrate/methylisocitrate lyase: aceA (KNN16_07645).
* Propanoyl-CoA <=> Propionyladenylate. Propionyladenylate + CoA <=> AMP + Propanoyl-CoA (R00926, EC 6.2.1.1). Catalysed by acetyl-CoA synthetase: acs (KNN16_09405).
* Propionyladenylate <=> Propanoate. ATP + Propanoate <=> Diphosphate + Propionyladenylate (R01354, EC 6.2.1.1). Catalysed by acetyl-CoA synthetase: acs.
* Propanoate <=> Propanoyl-CoA. ATP + Propanoate + CoA <=> ADP + Orthophosphate + Propanoyl-CoA (R00920, EC 6.2.1.13). Catalysed by acetate---CoA ligase (ADP-forming): KNN16_03710.
* Propanoyl-CoA => 2-Oxobutanoate. 2 Oxidized ferredoxin + 2-Oxobutanoate + CoA <=> 2 Reduced ferredoxin + Propanoyl-CoA + CO2 + 2 H+ (R01199, EC 1.2.7.1). Catalysed by pyruvate ferredoxin oxidoreductase alpha subunit: KNN16_09670; pyruvate ferredoxin oxidoreductase beta subunit: KNN16_09675.
* Thiamin diphosphate + 2-Oxobutanoate => 2-(alpha-Hydroxypropyl)thiamine diphosphate. 2-Oxobutanoate + Thiamin diphosphate <=> 2-(alpha-Hydroxypropyl)thiamine diphosphate + CO2 (R10996, EC 1.2.4.4). Catalysed by 2-oxoisovalerate dehydrogenase E1 component subunit alpha: KNN16_00050; 2-oxoisovalerate dehydrogenase E1 component subunit beta: KNN16_00055.
* 2-(alpha-Hydroxypropyl)thiamine diphosphate + Enzyme N6-(lipoyl)lysine <=> Enzyme N6-(S-propyldihydrolipoyl)lysine + Thiamin diphosphate (R10997, EC 1.2.4.4). Catalysed by 2-oxoisovalerate dehydrogenase E1 component subunit alpha: KNN16_00050; 2-oxoisovalerate dehydrogenase E1 component subunit beta: KNN16_00055.
* Enzyme N6-(S-propyldihydrolipoyl)lysine => Enzyme N6-(dihydrolipoyl)lysine + Propanoyl-CoA. Propanoyl-CoA + Enzyme N6-(dihydrolipoyl)lysine <=> CoA + Enzyme N6-(S-propyldihydrolipoyl)lysine (R10998, EC 2.3.1.168). Catalysed by 2-oxoisovalerate dehydrogenase E2 component (dihydrolipoyl transacylase): KNN16_00060.
* Enzyme N6-(dihydrolipoyl)lysine => Enzyme N6-(lipoyl)lysine. Enzyme N6-(dihydrolipoyl)lysine + NAD+ <=> Enzyme N6-(lipoyl)lysine + NADH + H+ (R07618, EC 1.8.1.4). Catalysed by dihydrolipoyl dehydrogenase: lpdA (KNN16_02310).
* Acetyl-CoA => Malonyl-CoA. ATP + Acetyl-CoA + HCO3- <=> ADP + Orthophosphate + Malonyl-CoA (R00742, EC 6.4.1.2). Catalysed by acetyl-CoA carboxylase, biotin carboxylase subunit: accC (KNN16_12670).
* Succinate <=> Succinyl-CoA. ATP + Succinate + CoA <=> ADP + Orthophosphate + Succinyl-CoA (R00405, EC 6.2.1.5). Catalysed by succinyl-CoA synthetase alpha subunit: sucD (KNN16_04115); succinyl-CoA synthetase beta subunit: sucC (KNN16_04100).
